Synthesis and degradation of ketone bodies in Vibrio sp. (strain Ex25)
Subsystem of Path2Models BMID000000141783, a genome-scale metabolic model of Vibrio sp. (strain Ex25). It holds 2 reactions and 7 genes.
The model assigns no subsystems; reactions are grouped by the KEGG pathway of their KEGG reaction, so a group may be only a fragment of its pathway. Arrows are two-way because the pipeline did not curate directions.

- CoA + acetoacetyl-CoA(4-) <=> 2 acetyl-CoA(4-) in the intracellular. Acetyl-CoA:acetyl-CoA C-acetyltransferase (EC 2.3.1.16, 2.3.1.9), encoded by VEA_RS16910 [VEA_000375] or VEA_RS17605 [VEA_000519] or VEA_RS22675 [VEA_001545]. KEGG R00238.
- acetoacetate + acetyl-CoA(4-) <=> (3S)-3-hydroxy-3-methylglutaryl-CoA(5-) in the intracellular. (S)-3-hydroxy-3-methylglutaryl-CoA acetoacetate-lyase (acetyl-CoA-forming) (EC 4.1.3.4), encoded by VEA_RS16940 [VEA_000381] or VEA_RS22650 [VEA_001540] or MetaCyc_GJJG_3449_MONOMER or MetaCyc_GJJG_4615_MONOMER. KEGG R01360.

Genes: VEA_RS16910, VEA_RS17605, VEA_RS22675, VEA_RS16940, VEA_RS22650, MetaCyc_GJJG_3449_MONOMER, MetaCyc_GJJG_4615_MONOMER